superpathway of guanosine nucleotides de novo biosynthesis I

Organism: Miscanthus sinensis
Source: MsinensisCyc enzyme list, placed on PMN pathways by enzyme name (computationally predicted pathway/genome database)

Identifier: PWY-7228
Pathway class: Purine Nucleotide De Novo Biosynthesis
Sub-pathways: guanosine deoxyribonucleotides de novo biosynthesis I; guanosine ribonucleotides de novo biosynthesis
Linked pathways: IMP -> Inosine-5'-phosphate Biosynthesis
Evidence in the reference record: computational

Reactions in order:
[guanosine ribonucleotides de novo biosynthesis]
1. IMP + H2O + NAD+ <=> XMP + NADH + H+ (EC 1.1.1.205; IMP-DEHYDROG-RXN)
   enzyme: inosine 5'-monophosphate dehydrogenase, encoded by Misin02G047100, Misin02G047600, Misin08G330100, Misin01G076200, Misin04G042000, Misin03G018500, Misin03G018300, Misin03G018700, MisinT225000
2. XMP + H2O + L-glutamine + ATP => 2 H+ + L-glutamate + GMP + diphosphate + AMP (EC 6.3.5.2; GMP-SYN-GLUT-RXN)
   enzyme: xanthosine-5'-phosphate:L-glutamine amido-ligase (AMP-forming), encoded by Misin11G269000, Misin12G282300
3. ATP + GMP <=> ADP + GDP (EC 2.7.4.8; GUANYL-KIN-RXN)
   enzyme: guanylate kinase, encoded by Misin15G121900, Misin02G361500, Misin04G179000, Misin01G371100, Misin14G102400
4. ATP + GDP => ADP + GTP (EC 2.7.4.6; GDPKIN-RXN)
   no enzyme is linked to this step in the database
[guanosine deoxyribonucleotides de novo biosynthesis I]
5. GDP + a reduced thioredoxin => dGDP + an oxidized thioredoxin + H2O (EC 1.17.4.1; GDPREDUCT-RXN)
   enzyme: ribonucleoside-diphosphate reductase, encoded by Misin07G531300, Misin08G315700, Misin15G083300, Misin19G110500, Misin04G346800, Misin19G057200, Misin09G025000, Misin09G079500, Misin18G119200, Misin18G082400
6. ATP + dGDP => ADP + dGTP (EC 2.7.4.6; DGDPKIN-RXN)
   no enzyme is linked to this step in the database

Genes (26): Misin02G047100, Misin02G047600, Misin08G330100, Misin01G076200, Misin04G042000, Misin03G018500, Misin03G018300, Misin03G018700, MisinT225000, Misin11G269000, Misin12G282300, Misin15G121900, Misin02G361500, Misin04G179000, Misin01G371100, Misin14G102400, Misin07G531300, Misin08G315700, Misin15G083300, Misin19G110500, Misin04G346800, Misin19G057200, Misin09G025000, Misin09G079500, Misin18G119200, Misin18G082400
